# Multi-process regulation > Rop-GTPase regulatory system > ROP GTPase effector activities > GTPase effector (RIC)

Organism: Panicum hallii
Source: MapMan bin assignment (PLAZA 5.0)

Genes assigned to this bin (9):
Pahal.1G045900, Pahal.1G440000, Pahal.4G041800, Pahal.4G162200, Pahal.5G043100, Pahal.6G056700, Pahal.7G300000, Pahal.8G157400, Pahal.9G012000

Identifier: 27.4.5.2
Parent bin: Multi-process regulation > Rop-GTPase regulatory system > ROP GTPase effector activities
